# Cell cycle organisation > cytokinesis > cell-plate formation > SNARE cell-plate vesicle fusion complex > Qa-SNARE component KNOLLE

Organism: Cardamine hirsuta
Source: MapMan bin assignment (PLAZA 5.0)

Genes assigned to this bin (1):
- CARHR008460

Identifier: 13.4.2.3.1
Parent bin: Cell cycle organisation > cytokinesis > cell-plate formation > SNARE cell-plate vesicle fusion complex
